MapMan bin: Protein biosynthesis > ribosome biogenesis > large ribosomal subunit (LSU) > LSU processome > pre-60S ribosomal subunit nuclear assembly > assembly factor (RID3)
Species: Acer truncatum
Database: MapMan bin assignment (PLAZA 5.0)
Identifier: 17.1.2.2.1.13
Parent bin: Protein biosynthesis > ribosome biogenesis > large ribosomal subunit (LSU) > LSU processome > pre-60S ribosomal subunit nuclear assembly

Genes assigned to this bin (1):
- Atru.chr13.711
